A KEGG organism pathway
Organism: Cololabis saira (Pacific saury) (Eukaryotes > Animals > Fishes > other Teleostei)
Projected from a reference pathway through KEGG orthologs, so not all of it need apply to this organism.

[Reactions]
- 3-Methyl-2-oxobutanoic acid => L-Valine. L-Valine + 2-Oxoglutarate <=> 3-Methyl-2-oxobutanoic acid + L-Glutamate (R01214, EC 2.6.1.42). Catalysed by branched-chain amino acid aminotransferase: bcat2 (133422658), bcat1 (133424488).
- (S)-3-Methyl-2-oxopentanoic acid => L-Isoleucine. L-Isoleucine + 2-Oxoglutarate <=> (S)-3-Methyl-2-oxopentanoic acid + L-Glutamate (R02199, EC 2.6.1.42). Catalysed by branched-chain amino acid aminotransferase: bcat2, bcat1.
- L-Threonine => 2-Oxobutanoate. L-Threonine <=> 2-Oxobutanoate + Ammonia (R00996, EC 4.3.1.19). Catalysed by threonine dehydratase: 133464159; L-serine/L-threonine ammonia-lyase: 133450317, 133462266, 133462935.
- L-Leucine <=> 4-Methyl-2-oxopentanoate. L-Leucine + 2-Oxoglutarate <=> 4-Methyl-2-oxopentanoate + L-Glutamate (R01090, EC 2.6.1.42). Catalysed by branched-chain amino acid aminotransferase: bcat2, bcat1.

The pathway described above: Valine, leucine and isoleucine biosynthesis - Cololabis saira (Pacific saury)
KEGG pathway csai00290
Class: Metabolism > Amino acid metabolism
